Ligand: CEACAM16
Organism: Macaca mulatta

Receptors in cell-cell communication lists:
TBCEL: listed by ConnectomeDB2025; inferred from the human pair; PMID 25080593
TECTB: listed by ConnectomeDB2025; inferred from the human pair; PMID 25080593